# Lysine biosynthesis - Kineothrix sedimenti
KEGG pathway ksi00300
Organism: Kineothrix sedimenti (Prokaryotes > Bacteria > Clostridia > Kineothrix)
Derived from the reference map by orthology, which does not show that the pathway is active here.
Only part of this genome's gene assignments is listed here.
Class: Metabolism > Amino acid metabolism

[Lysine biosynthesis, DAP aminotransferase pathway, aspartate => lysine (module M00527, complete in this genome)]
1) L-Aspartate => 4-Phospho-L-aspartate. Reaction R00480.
2) 4-Phospho-L-aspartate => L-Aspartate 4-semialdehyde. L-Aspartate 4-semialdehyde + Orthophosphate + NADP+ <=> 4-Phospho-L-aspartate + NADPH + H+ (R02291, EC 1.2.1.11). Catalysed by aspartate-semialdehyde dehydrogenase: asd (V6984_11060).
3) L-Aspartate 4-semialdehyde => (2S,4S)-4-Hydroxy-2,3,4,5-tetrahydrodipicolinate. L-Aspartate 4-semialdehyde + Pyruvate <=> (2S,4S)-4-Hydroxy-2,3,4,5-tetrahydrodipicolinate + H2O (R10147, EC 4.3.3.7). Catalysed by 4-hydroxy-tetrahydrodipicolinate synthase: dapA (V6984_09580), dapA (V6984_15360).
4) (2S,4S)-4-Hydroxy-2,3,4,5-tetrahydrodipicolinate => 2,3,4,5-Tetrahydrodipicolinate. 2,3,4,5-Tetrahydrodipicolinate + NAD+ + H2O <=> (2S,4S)-4-Hydroxy-2,3,4,5-tetrahydrodipicolinate + NADH + H+ (R04198, EC 1.17.1.8). Catalysed by 4-hydroxy-tetrahydrodipicolinate reductase: dapB (V6984_09585). Alternatively: 2,3,4,5-Tetrahydrodipicolinate + NADP+ + H2O <=> (2S,4S)-4-Hydroxy-2,3,4,5-tetrahydrodipicolinate + NADPH + H+ (R04199, EC 1.17.1.8). Catalysed by 4-hydroxy-tetrahydrodipicolinate reductase: dapB.
5) 2,3,4,5-Tetrahydrodipicolinate <=> LL-2,6-Diaminoheptanedioate. Reaction R07613.
6) LL-2,6-Diaminoheptanedioate <=> meso-2,6-Diaminoheptanedioate (R02735, EC 5.1.1.7). Catalysed by diaminopimelate epimerase: dapF (V6984_17935).
7) meso-2,6-Diaminoheptanedioate => L-Lysine. meso-2,6-Diaminoheptanedioate <=> L-Lysine + CO2 (R00451, EC 4.1.1.20). Catalysed by diaminopimelate decarboxylase: V6984_13030.

[Further reactions]
  N-Succinyl-2-L-amino-6-oxoheptanedioate <=> N-Succinyl-LL-2,6-diaminoheptanedioate. N-Succinyl-LL-2,6-diaminoheptanedioate + 2-Oxoglutarate <=> N-Succinyl-2-L-amino-6-oxoheptanedioate + L-Glutamate (R04475, EC 2.6.1.17). Catalysed by acetylornithine/N-succinyldiaminopimelate aminotransferase: V6984_17035.
  UDP-N-acetylmuramoyl-L-alanyl-gamma-D-glutamyl-meso-2,6-diaminopimelate => UDP-N-acetylmuramoyl-L-alanyl-D-glutamyl-6-carboxy-L-lysyl-D-alanyl-D-alanine. ATP + UDP-N-acetylmuramoyl-L-alanyl-gamma-D-glutamyl-meso-2,6-diaminopimelate + D-Alanyl-D-alanine <=> ADP + Orthophosphate + UDP-N-acetylmuramoyl-L-alanyl-D-glutamyl-6-carboxy-L-lysyl-D-alanyl-D-alanine (R04617, EC 6.3.2.10). Catalysed by UDP-N-acetylmuramoyl-tripeptide--D-alanyl-D-alanine ligase: murF (V6984_02175).

[Modules complete in this genome]
  Lysine biosynthesis, DAP aminotransferase pathway, aspartate => lysine (M00527)
